One subsystem of EMBL GEMs Ensifer sojae CCBAU 05684, a genome-scale metabolic model of Ensifer sojae CCBAU 05684: 9 reactions and 1 gene.
The model file names no subsystems; reactions are grouped by the subsystem or pathway that their identifiers have in BiGG, VMH, KEGG or MetaCyc, so a group may be only a fragment of its pathway.

1. FASm220
   3 H+ + (S)-Methylmalonyl-CoA + 2 NADPH + Arachidic acid -> CO2 + CoA + H2O + 2 NADP+ + Methyl behenic acid  (cytosol)
   Genes: WP_034851675.1

2. FASm240
   3 H+ + (S)-Methylmalonyl-CoA + 2 NADPH + Methyl behenic acid -> CO2 + CoA + H2O + 2 NADP+ + Dimethyl lignoceric acid  (cytosol)
   Genes: WP_034851675.1

3. FASm260
   3 H+ + (S)-Methylmalonyl-CoA + 2 NADPH + Dimethyl lignoceric acid -> CO2 + CoA + H2O + 2 NADP+ + Tri-methyl hexacosanoate  (cytosol)
   Genes: WP_034851675.1

4. FASm280
   3 H+ + (S)-Methylmalonyl-CoA + 2 NADPH + Tri-methyl hexacosanoate -> CO2 + CoA + H2O + 2 NADP+ + Tetra-methyl octacosanoate  (cytosol)
   Genes: WP_034851675.1

5. PDIMAS
   2 H+ + 2 Tetra-methyl octacosanoate + Phthiocerol A -> 2 H2O + Phthiocerol dimycocerosate A (Mtb)  (cytosol)

6. PREPTHS
   14 H+ + 2 Malonyl-CoA + 2 (S)-Methylmalonyl-CoA + 10 NADPH + Eicosanoyl-ACP (n-C20:0) -> 2 CO2 + 4 CoA + 5 H2O + 10 NADP+ + Phthiocerol precursor bound ACP  (cytosol)

7. PREPHACPH
   H2O + Phthiocerol precursor bound ACP -> Acyl carrier protein + H+ + Phthiocerol precursor  (cytosol)

8. PHTHDLS
   H+ + Phthiocerol precursor -> CO2 + Phthiodolone  (cytosol)

9. PHTHS
   S-Adenosyl-L-methionine + NADPH + Phthiodolone -> S-Adenosyl-L-homocysteine + NADP+ + Phthiocerol A  (cytosol)

Subsystem: Membrane Metabolism